Pathway: Propanoate metabolism - Shewanella yunxiaonensis
KEGG pathway syk00640
Organism: Shewanella yunxiaonensis (Prokaryotes > Bacteria > other Gammaproteobacteria > Shewanella)
Derived from the reference map by orthology, which does not show that the pathway is active here.
Class: Metabolism > Carbohydrate metabolism

## Methylcitrate cycle (module M00982, complete in this genome)
(1) Oxaloacetate + Propanoyl-CoA <=> 2-Methylcitrate. 2-Methylcitrate + CoA <=> Propanoyl-CoA + Oxaloacetate + H2O (R00931, EC 2.3.3.5). Catalysed by 2-methylcitrate synthase: prpC (KDN34_15830).
(2) 2-Methylcitrate => 2-Methyl-trans-aconitate. 2-Methylcitrate <=> 2-Methyl-trans-aconitate + H2O (R11263, EC 4.2.1.117). Catalysed by 2-methylcitrate dehydratase (2-methyl-trans-aconitate forming): acnD (KDN34_15835).
(3) 2-Methyl-trans-aconitate <=> (Z)-But-2-ene-1,2,3-tricarboxylate (R11264, EC 5.3.3.-). Catalysed by 2-methylaconitate isomerase: prpF (KDN34_15840).
(4) (Z)-But-2-ene-1,2,3-tricarboxylate <=> (2S,3R)-3-Hydroxybutane-1,2,3-tricarboxylate. (2S,3R)-3-Hydroxybutane-1,2,3-tricarboxylate <=> (Z)-But-2-ene-1,2,3-tricarboxylate + H2O (R04425, EC 4.2.1.99). Catalysed by aconitate hydratase 2 / 2-methylisocitrate dehydratase: acnB (KDN34_01425); aconitate hydratase A / 2-methylisocitrate dehydratase: acnA (KDN34_15010).
(5) (2S,3R)-3-Hydroxybutane-1,2,3-tricarboxylate <=> Succinate. (2S,3R)-3-Hydroxybutane-1,2,3-tricarboxylate <=> Pyruvate + Succinate (R00409, EC 4.1.3.30). Catalysed by isocitrate/methylisocitrate lyase: aceA (KDN34_10940); methylisocitrate lyase: prpB (KDN34_15825).
(6) Succinate => Fumarate. Quinone + Succinate <=> Hydroquinone + Fumarate (R02164, EC 1.3.5.1). Catalysed by succinate dehydrogenase flavoprotein subunit: sdhA (KDN34_06455); succinate dehydrogenase iron-sulfur subunit: KDN34_06460; succinate dehydrogenase cytochrome b subunit: sdhC (KDN34_06445); succinate dehydrogenase membrane anchor subunit: sdhD (KDN34_06450); succinate dehydrogenase flavoprotein subunit: frdA (KDN34_13970); succinate dehydrogenase iron-sulfur subunit: KDN34_13965; succinate dehydrogenase subunit C: frdC (KDN34_13960); succinate dehydrogenase subunit D: frdD (KDN34_13955).
(7) Fumarate => (S)-Malate. (S)-Malate <=> Fumarate + H2O (R01082, EC 4.2.1.2). Catalysed by fumarate hydratase, class I: KDN34_08590, KDN34_13925; fumarate hydratase, class II: fumC (KDN34_01755).
(8) (S)-Malate => Oxaloacetate. (S)-Malate + NAD+ <=> Oxaloacetate + NADH + H+ (R00342, EC 1.1.1.37). Catalysed by malate dehydrogenase: mdh (KDN34_03730). Alternatively: (S)-Malate + Quinone <=> Oxaloacetate + Hydroquinone (R00361, EC 1.1.5.4). Catalysed by malate dehydrogenase (quinone): mqo (KDN34_07525), mqo (KDN34_07530).

## Further reactions
- Propenoyl-CoA <=> 3-Hydroxypropionyl-CoA. 3-Hydroxypropionyl-CoA <=> Propenoyl-CoA + H2O (R03045, EC 4.2.1.17). Catalysed by 3-hydroxyacyl-CoA dehydrogenase / enoyl-CoA hydratase / 3-hydroxybutyryl-CoA epimerase: fadJ (KDN34_10235); 3-hydroxyacyl-CoA dehydrogenase / enoyl-CoA hydratase / 3-hydroxybutyryl-CoA epimerase / enoyl-CoA isomerase: fadB (KDN34_00060).
- 3-Oxopropanoate => Acetyl-CoA. 3-Oxopropanoate + CoA + NAD+ <=> Acetyl-CoA + CO2 + NADH + H+ (R00705, EC 1.2.1.18, 1.2.1.27). Catalysed by malonate-semialdehyde dehydrogenase (acetylating) / methylmalonate-semialdehyde dehydrogenase: KDN34_10755.
- 3-Oxopropanoate => Acetyl-CoA. 3-Oxopropanoate + CoA + NADP+ <=> Acetyl-CoA + CO2 + NADPH + H+ (R00706, EC 1.2.1.18). Catalysed by malonate-semialdehyde dehydrogenase (acetylating) / methylmalonate-semialdehyde dehydrogenase: KDN34_10755.
- Propanoyl-CoA <=> Propionyladenylate. Propionyladenylate + CoA <=> AMP + Propanoyl-CoA (R00926, EC 6.2.1.1, 6.2.1.17). Catalysed by acetyl-CoA synthetase: acs (KDN34_07955); propionyl-CoA synthetase: KDN34_04970.
- Propionyladenylate <=> Propanoate. ATP + Propanoate <=> Diphosphate + Propionyladenylate (R01354, EC 6.2.1.1, 6.2.1.17). Catalysed by acetyl-CoA synthetase: acs; propionyl-CoA synthetase: KDN34_04970.
- Propanoyl phosphate <=> Propanoyl-CoA. Propanoyl-CoA + Orthophosphate <=> Propanoyl phosphate + CoA (R00921, EC 2.3.1.8). Catalysed by phosphate acetyltransferase: pta (KDN34_07045).
- 2-Oxobutanoate <=> Propanoyl-CoA. 2-Oxobutanoate + CoA <=> Propanoyl-CoA + Formate (R06987, EC 2.3.1.54). Catalysed by formate C-acetyltransferase: pflB (KDN34_07065).
- Thiamin diphosphate + 2-Oxobutanoate => 2-(alpha-Hydroxypropyl)thiamine diphosphate. 2-Oxobutanoate + Thiamin diphosphate <=> 2-(alpha-Hydroxypropyl)thiamine diphosphate + CO2 (R10996, EC 1.2.4.4). Catalysed by 2-oxoisovalerate dehydrogenase E1 component subunit alpha: KDN34_08840; 2-oxoisovalerate dehydrogenase E1 component subunit beta: KDN34_08835.
- 2-(alpha-Hydroxypropyl)thiamine diphosphate + Enzyme N6-(lipoyl)lysine <=> Enzyme N6-(S-propyldihydrolipoyl)lysine + Thiamin diphosphate (R10997, EC 1.2.4.4). Catalysed by 2-oxoisovalerate dehydrogenase E1 component subunit alpha: KDN34_08840; 2-oxoisovalerate dehydrogenase E1 component subunit beta: KDN34_08835.
- Enzyme N6-(S-propyldihydrolipoyl)lysine => Enzyme N6-(dihydrolipoyl)lysine + Propanoyl-CoA. Propanoyl-CoA + Enzyme N6-(dihydrolipoyl)lysine <=> CoA + Enzyme N6-(S-propyldihydrolipoyl)lysine (R10998, EC 2.3.1.168). Catalysed by 2-oxoisovalerate dehydrogenase E2 component (dihydrolipoyl transacylase): KDN34_08830.
- Enzyme N6-(dihydrolipoyl)lysine => Enzyme N6-(lipoyl)lysine. Enzyme N6-(dihydrolipoyl)lysine + NAD+ <=> Enzyme N6-(lipoyl)lysine + NADH + H+ (R07618, EC 1.8.1.4). Catalysed by dihydrolipoyl dehydrogenase: lpdA (KDN34_01400).
- Propanoate <=> Propanoyl phosphate. ATP + Propanoate <=> ADP + Propanoyl phosphate (R01353, EC 2.7.2.1). Catalysed by acetate kinase: KDN34_07050.
- Propenoyl-CoA => Propanoyl-CoA. Propanoyl-CoA + NADP+ <=> Propenoyl-CoA + NADPH + H+ (R00919, EC 1.3.1.-). Catalysed by acrylyl-CoA reductase (NADPH): KDN34_14335.
- (S)-Methylmalonate semialdehyde => Propanoyl-CoA. (S)-Methylmalonate semialdehyde + CoA + NAD+ <=> Propanoyl-CoA + CO2 + NADH + H+ (R00935, EC 1.2.1.27). Catalysed by malonate-semialdehyde dehydrogenase (acetylating) / methylmalonate-semialdehyde dehydrogenase: KDN34_10755.
- Succinate <=> Succinyl-CoA. ATP + Succinate + CoA <=> ADP + Orthophosphate + Succinyl-CoA (R00405, EC 6.2.1.5). Catalysed by succinyl-CoA synthetase alpha subunit: sucD (KDN34_06480); succinyl-CoA synthetase beta subunit: sucC (KDN34_06475).
- 2-Hydroxybutanoic acid <=> 2-Oxobutanoate. 2-Hydroxybutanoic acid + NAD+ <=> 2-Oxobutanoate + NADH + H+ (R01000, EC 1.1.1.27). Catalysed by L-lactate dehydrogenase: KDN34_03925.
- Methylglyoxal => Hydroxyacetone. Methylglyoxal + NADPH + H+ <=> Hydroxyacetone + NADP+ (R02528, EC 1.1.1.-). Catalysed by NADP-dependent alcohol dehydrogenase: KDN34_16690.
- Hydroxyacetone => Propane-1,2-diol. Propane-1,2-diol + NAD+ <=> Hydroxyacetone + NADH + H+ (R10717, EC 1.1.1.6). Catalysed by glycerol dehydrogenase: KDN34_01740.
- (S)-Lactaldehyde <=> Methylglyoxal. (S)-Lactaldehyde + NAD+ <=> Methylglyoxal + NADH + H+ (R10715, EC 1.1.1.6). Catalysed by glycerol dehydrogenase: KDN34_01740.

## Modules complete in this genome
- Methylcitrate cycle (M00982)
